Organism: Malus domestica
Source: PlantRegMap
Method: promoter scan with the factor's binding motif, no further support

Genes with the motif in their promoter (540):
MDP0000339588, MDP0000271770, MDP0000234957, MDP0000681817, MDP0000673363, MDP0000193434, MDP0000401001, MDP0000130537, MDP0000268153, MDP0000273144, MDP0000175999, MDP0000260590, MDP0000248445, MDP0000750102, MDP0000310475, MDP0000222724, MDP0000280351, MDP0000251173, MDP0000210087, MDP0000545558, MDP0000202690, MDP0000189028, MDP0000884408, MDP0000356983, MDP0000757192,
MDP0000222384, MDP0000337931, MDP0000258387, MDP0000316333, MDP0000316397, MDP0000223864, MDP0000304355, MDP0000162592, MDP0000323611, MDP0000289628, MDP0000261503, MDP0000156362, MDP0000152086, MDP0000292031, MDP0000565693, MDP0000825385, MDP0000460020, MDP0000928990, MDP0000272295, MDP0000298008, MDP0000148815, MDP0000174494, MDP0000232179, MDP0000150664, MDP0000844514,
MDP0000865961, MDP0000218166, MDP0000334305, MDP0000450325, MDP0000215386, MDP0000251253, MDP0000277068, MDP0000308642, MDP0000466875, MDP0000140394, MDP0000709455, MDP0000389267, MDP0000669370, MDP0000691257, MDP0000175377, MDP0000275032, MDP0000308753, MDP0000588137, MDP0000264834, MDP0000267822, MDP0000191329, MDP0000226096, MDP0000244971, MDP0000217331, MDP0000481494,
MDP0000755511, MDP0000692433, MDP0000829242, MDP0000464712, MDP0000184867, MDP0000210595, MDP0000682445, MDP0000320866, MDP0000205864, MDP0000251615, MDP0000349573, MDP0000164250, MDP0000290889, MDP0000303431, MDP0000293464, MDP0000126873, MDP0000393505, MDP0000283022, MDP0000553830, MDP0000840515, MDP0000291317, MDP0000152550, MDP0000315865, MDP0000152366, MDP0000333688,
MDP0000225483, MDP0000210204, MDP0000217045, MDP0000294971, MDP0000773753, MDP0000165319, MDP0000853274, MDP0000312748, MDP0000252446, MDP0000269105, MDP0000875867, MDP0000263165, MDP0000261090, MDP0000169530, MDP0000180566, MDP0000203088, MDP0000417633, MDP0000299313, MDP0000843137, MDP0000215947, MDP0000788686, MDP0000361268, MDP0000326735, MDP0000203502, MDP0000166790,
MDP0000310781, MDP0000177939, MDP0000591990, MDP0000240378, MDP0000413972, MDP0000248491, MDP0000195996, MDP0000789304, MDP0000525794, MDP0000286465, MDP0000861160, MDP0000699004, MDP0000207137, MDP0000218980, MDP0000765473, MDP0000786461, MDP0000885990, MDP0000287907, MDP0000290415, MDP0000852180, MDP0000916880, MDP0000169761, MDP0000605712, MDP0000170822, MDP0000935789,
MDP0000251967, MDP0000446835, MDP0000210698, MDP0000312578, MDP0000203543, MDP0000220480, MDP0000762895, MDP0000122217, MDP0000299304, MDP0000273079, MDP0000240888, MDP0000930295, MDP0000509428, MDP0000309741, MDP0000173968, MDP0000320551, MDP0000190008, MDP0000419841, MDP0000260722, MDP0000251255, MDP0000266968, MDP0000231257, MDP0000304836, MDP0000394425, MDP0000317444,
MDP0000415439, MDP0000136383, MDP0000244931, MDP0000258868, MDP0000195573, MDP0000156337, MDP0000186156, MDP0000310834, MDP0000173906, MDP0000205473, MDP0000309451, MDP0000129272, MDP0000768699, MDP0000156421, MDP0000734582, MDP0000320017, MDP0000509768, MDP0000306006, MDP0000304555, MDP0000580356, MDP0000275608, MDP0000937404, MDP0000132684, MDP0000365521, MDP0000146112,
MDP0000926304, MDP0000944063, MDP0000808334, MDP0000219072, MDP0000202252, MDP0000177125, MDP0000233460, MDP0000709706, MDP0000569487, MDP0000316182, MDP0000121520, MDP0000271263, MDP0000863792, MDP0000154653, MDP0000387137, MDP0000824430, MDP0000183176, MDP0000580167, MDP0000186874, MDP0000132668, MDP0000328020, MDP0000667895, MDP0000313192, MDP0000401368, MDP0000282906,
MDP0000306441, MDP0000208220, MDP0000457278, MDP0000216337, MDP0000683492, MDP0000916843, MDP0000186385, MDP0000198955, MDP0000499658, MDP0000332388, MDP0000850418, MDP0000125850, MDP0000133218, MDP0000196639, MDP0000317523, MDP0000304007, MDP0000387393, MDP0000790327, MDP0000193834, MDP0000126481, MDP0000244965, MDP0000160605, MDP0000173924, MDP0000559039, MDP0000147232,
MDP0000305772, MDP0000281415, MDP0000291630, MDP0000223224, MDP0000136593, MDP0000175821, MDP0000237977, MDP0000310283, MDP0000258621, MDP0000611653, MDP0000259615, MDP0000270132, MDP0000126479, MDP0000292205, MDP0000214583, MDP0000256777, MDP0000243825, MDP0000185173, MDP0000911785, MDP0000544274, MDP0000146116, MDP0000147996, MDP0000257309, MDP0000417686, MDP0000527580,
MDP0000434629, MDP0000160437, MDP0000184044, MDP0000339332, MDP0000158114, MDP0000249090, MDP0000271129, MDP0000193642, MDP0000290370, MDP0000322841, MDP0000212585, MDP0000888042, MDP0000394158, MDP0000615948, MDP0000260375, MDP0000719836, MDP0000236647, MDP0000561932, MDP0000268652, MDP0000588409, MDP0000638489, MDP0000258129, MDP0000135954, MDP0000211593, MDP0000376469,
MDP0000802413, MDP0000144481, MDP0000184736, MDP0000135882, MDP0000918737, MDP0000198537, MDP0000463867, MDP0000245067, MDP0000164823, MDP0000313842, MDP0000718454, MDP0000282387, MDP0000375384, MDP0000266330, MDP0000293915, MDP0000243861, MDP0000238754, MDP0000736875, MDP0000218545, MDP0000168343, MDP0000250728, MDP0000003459, MDP0000550058, MDP0000324348, MDP0000431280,
MDP0000844093, MDP0000124525, MDP0000176820, MDP0000300556, MDP0000288574, MDP0000245148, MDP0000141028, MDP0000238780, MDP0000167175, MDP0000546160, MDP0000907489, MDP0000120635, MDP0000319154, MDP0000246926, MDP0000232623, MDP0000610054, MDP0000440599, MDP0000349628, MDP0000599603, MDP0000242266, MDP0000130177, MDP0000862169, MDP0000184970, MDP0000145898, MDP0000123418,
MDP0000314980, MDP0000311632, MDP0000277912, MDP0000204836, MDP0000780347, MDP0000766213, MDP0000166020, MDP0000318032, MDP0000333394, MDP0000194739, MDP0000200419, MDP0000325554, MDP0000178508, MDP0000268543, MDP0000279057, MDP0000256621, MDP0000285046, MDP0000329927, MDP0000586116, MDP0000217803, MDP0000255534, MDP0000159058, MDP0000293731, MDP0000275985, MDP0000124829,
MDP0000871591, MDP0000293510, MDP0000204881, MDP0000611066, MDP0000128036, MDP0000195713, MDP0000189905, MDP0000269551, MDP0000157401, MDP0000354630, MDP0000207499, MDP0000353109, MDP0000174912, MDP0000176019, MDP0000688643, MDP0000768009, MDP0000137321, MDP0000251983, MDP0000314075, MDP0000255648, MDP0000424873, MDP0000137888, MDP0000221887, MDP0000358046, MDP0000292490,
MDP0000158524, MDP0000884441, MDP0000219463, MDP0000415910, MDP0000921615, MDP0000312058, MDP0000052541, MDP0000167947, MDP0000871011, MDP0000210534, MDP0000862091, MDP0000844994, MDP0000209890, MDP0000206996, MDP0000122345, MDP0000264380, MDP0000275503, MDP0000595109, MDP0000354291, MDP0000207964, MDP0000237825, MDP0000298546, MDP0000306850, MDP0000186226, MDP0000237200,
MDP0000248514, MDP0000273819, MDP0000145449, MDP0000318026, MDP0000215332, MDP0000267580, MDP0000516991, MDP0000320695, MDP0000283595, MDP0000235112, MDP0000231179, MDP0000234546, MDP0000662870, MDP0000287482, MDP0000299884, MDP0000327390, MDP0000391248, MDP0000146312, MDP0000249894, MDP0000161978, MDP0000615106, MDP0000915514, MDP0000647568, MDP0000162103, MDP0000227076,
MDP0000190405, MDP0000212980, MDP0000141691, MDP0000868045, MDP0000296670, MDP0000176892, MDP0000190522, MDP0000386815, MDP0000124490, MDP0000211539, MDP0000132832, MDP0000728741, MDP0000292904, MDP0000202103, MDP0000189901, MDP0000235097, MDP0000201085, MDP0000247997, MDP0000487384, MDP0000169226, MDP0000221859, MDP0000856286, MDP0000242721, MDP0000283129, MDP0000319634,
MDP0000174739, MDP0000158077, MDP0000203818, MDP0000311255, MDP0000214924, MDP0000772017, MDP0000343648, MDP0000231031, MDP0000267804, MDP0000155745, MDP0000364253, MDP0000280845, MDP0000311194, MDP0000770495, MDP0000365920, MDP0000807011, MDP0000586674, MDP0000129310, MDP0000248203, MDP0000300969, MDP0000204120, MDP0000871187, MDP0000269100, MDP0000219767, MDP0000624059,
MDP0000176867, MDP0000460658, MDP0000253162, MDP0000244070, MDP0000406020, MDP0000270976, MDP0000186806, MDP0000220441, MDP0000526829, MDP0000253264, MDP0000271527, MDP0000256027, MDP0000283028, MDP0000148817, MDP0000221479, MDP0000202050, MDP0000420871, MDP0000656078, MDP0000289400, MDP0000205545, MDP0000001088, MDP0000319973, MDP0000188919, MDP0000340542, MDP0000144922,
MDP0000179847, MDP0000190867, MDP0000313905, MDP0000335812, MDP0000349279, MDP0000460504, MDP0000128470, MDP0000684450, MDP0000263935, MDP0000888428, MDP0000202838, MDP0000194689, MDP0000319310, MDP0000892408, MDP0000225299

Regulon: MDP0000255517 targets
